Thiamine diphosphate biosynthesis in Citrobacter telavivensis

Class: Cofactor biosynthesis. Proteins placed by automatic annotation (unreviewed entries).

Sub-pathway: 4-methyl-5-(2-phosphoethyl)-thiazole from 5-(2-hydroxyethyl)-4-methylthiazole
Step 1 of 1: hydroxyethylthiazole kinase (EC 2.7.1.50). Genes: thiM (GBB84_24270, A0A6L5EHW5)
  5-(2-hydroxyethyl)-4-methylthiazole + ATP = 4-methyl-5-(2-phosphooxyethyl)-thiazole + ADP + H(+) [RHEA:24212]

Sub-pathway: thiamine phosphate from 4-amino-2-methyl-5-diphosphomethylpyrimidine and 4-methyl-5-(2-phosphoethyl)-thiazole
Step 1 of 1: thiamine phosphate synthase (EC 2.5.1.3). Genes: thiE (GBB84_27200, A0A6L5EIW4)
  4-methyl-5-(2-phosphooxyethyl)-thiazole + 4-amino-2-methyl-5-(diphosphooxymethyl)pyrimidine + H(+) = thiamine phosphate + diphosphate [RHEA:22328]
  2-[(2R,5Z)-2-carboxy-4-methylthiazol-5(2H)-ylidene]ethyl phosphate + 4-amino-2-methyl-5-(diphosphooxymethyl)pyrimidine + 2 H(+) = thiamine phosphate + CO2 + diphosphate [RHEA:47844]
  2-(2-carboxy-4-methylthiazol-5-yl)ethyl phosphate + 4-amino-2-methyl-5-(diphosphooxymethyl)pyrimidine + 2 H(+) = thiamine phosphate + CO2 + diphosphate [RHEA:47848]

Sub-pathway: thiamine phosphate from thiamine
Step 1 of 1: thiamine kinase (EC 2.7.1.89). Genes: thiK (GBB84_07500, A0A6L5E798)
  thiamine + ATP = thiamine phosphate + ADP + H(+) [RHEA:12012]

Sub-pathway: thiamine diphosphate from thiamine phosphate
Step 1 of 1: thiamine-phosphate kinase (EC 2.7.4.16). Genes: thiL (GBB84_10160, A0A6L5E886)
  thiamine phosphate + ATP = thiamine diphosphate + ADP [RHEA:15913]

Not placed at a step:
Member: tRNA uracil 4-sulfurtransferase (EC 2.8.1.4). Genes: thiI (GBB84_10130, A0A6L5E918)
  [ThiI sulfur-carrier protein]-S-sulfanyl-L-cysteine + a uridine in tRNA + 2 reduced [2Fe-2S]-[ferredoxin] + ATP + H(+) = [ThiI sulfur-carrier protein]-L-cysteine + a 4-thiouridine in tRNA + 2 oxidized [2Fe-2S]-[ferredoxin] + AMP + diphosphate [RHEA:24176]
  [ThiS sulfur-carrier protein]-C-terminal Gly-Gly-AMP + S-sulfanyl-L-cysteinyl-[cysteine desulfurase] + AH2 = [ThiS sulfur-carrier protein]-C-terminal-Gly-aminoethanethioate + L-cysteinyl-[cysteine desulfurase] + A + AMP + 2 H(+) [RHEA:43340]
Member: phosphomethylpyrimidine synthase (EC 4.1.99.17). Genes: thiC (GBB84_27195, A0A6L5EGB0)
  5-amino-1-(5-phospho-beta-D-ribosyl)imidazole + S-adenosyl-L-methionine = 4-amino-2-methyl-5-(phosphooxymethyl)pyrimidine + CO + 5'-deoxyadenosine + formate + L-methionine + 3 H(+) [RHEA:24840]
Member: thiazole synthase (EC 2.8.1.10). Genes: thiG (GBB84_27215, A0A6L5EJM9)
  [ThiS sulfur-carrier protein]-C-terminal-Gly-aminoethanethioate + 2-iminoacetate + 1-deoxy-D-xylulose 5-phosphate = [ThiS sulfur-carrier protein]-C-terminal Gly-Gly + 2-[(2R,5Z)-2-carboxy-4-methylthiazol-5(2H)-ylidene]ethyl phosphate + 2 H2O + H(+) [RHEA:26297]
Other members. Genes: thiD (GBB84_24265, A0A6L5EEU0)
